A KEGG organism pathway
Organism: Aliarcobacter cryaerophilus (Prokaryotes > Bacteria > Campylobacterota > Aliarcobacter)
The steps and any description are KEGG's general ones. This genome's genes are matched to them by orthology.

Genes
* rppH (ACRYA_1006): RNA pyrophosphohydrolase [K08311; EC 3.6.1.-]
* eno (ACRYA_0293): enolase [K01689; EC 4.2.1.11]
* pnp (ACRYA_0971): polynucleotide phosphorylase [K00962; EC 2.7.7.8]
* ACRYA_0721: DEAD-box ATP-dependent RNA helicase [K11927; EC 5.6.2.7]
* ACRYA_0819: DEAD-box ATP-dependent RNA helicase [K11927; EC 5.6.2.7]
* rnr (ACRYA_0200): ribonuclease R [K12573; EC 3.1.13.1]
* ACRYA_1983: DEAD-box ATP-dependent RNA helicase [K05592; EC 5.6.2.7]
* rho (ACRYA_1680): transcription termination factor [K03628]
* ACRYA_1151: ribonuclease Y [K18682; EC 3.1.-.-]
* ACRYA_1993: mRNA degradation ribonuclease J1/J2 (metallo-beta-lactamase superfamily) [K12574; EC 3.1.-.-]
* dnaK (ACRYA_0172): DnaK system heat shock chaperone [K04043]
* groEL (ACRYA_1320): 60 kD chaperonin (cpn60) [K04077; EC 5.6.1.7]
* ACRYA_1427: polyphosphate kinase 2 [K22468; EC 2.7.4.34]
* ACRYA_1428: polyphosphate kinase 2 [K22468; EC 2.7.4.34]
* ppk2 (ACRYA_1637): polyphosphate kinase 2 [K22468; EC 2.7.4.34]

The pathway described above: RNA degradation - Aliarcobacter cryaerophilus
KEGG pathway acre03018
Class: Genetic Information Processing > Folding, sorting and degradation

The correct processing, quality control and turnover of cellular RNA molecules are critical to many aspects in the expression of genetic information. In eukaryotes, two major pathways of mRNA decay exist and both pathways are initiated by poly(A) shortening of the mRNA. In the 5' to 3' pathway, this is followed by decapping which then permits the 5' to 3' exonucleolytic degradation of transcripts. In the 3' to 5' pathway, the exosome, a large multisubunit complex, plays a key role. The exosome exists in archaeal cells, too. In bacteria, endoribonuclease E, a key enzyme involved in RNA decay and processing, organizes a protein complex called degradosome. RNase E or R interacts with the phosphate-dependent exoribonuclease polynucleotide phosphorylase, DEAD-box helicases, and additional factors in the RNA-degrading complex.
